Organism: Isoptericola variabilis 225, genome GCF_000215105.1 (Actinomycetota); 26 of 67 orthologous groups of one pathway present.

- DusA, tRNA-dihydrouridine synthase (COG0042; EC 1.3.1.91): ISOVA_RS09835 (WP_041295329.1, 394 aa)
  (1) 5,6-dihydrouridine(20) in tRNA + NADP(+) = uridine(20) in tRNA + NADPH + H(+). (2) 5,6-dihydrouridine(20) in tRNA + NAD(+) = uridine(20) in tRNA + NADH + H(+)
- MiaA, tRNA A37 N6-isopentenylltransferase MiaA (COG0324; EC 2.5.1.75): ISOVA_RS06330 (WP_013838418.1, 335 aa)
  adenosine(37) in tRNA + dimethylallyl diphosphate = N(6)-dimethylallyladenosine(37) in tRNA + diphosphate
- MiaB, tRNA A37 methylthiotransferase MiaB (COG0621; EC 2.8.4.3): ISOVA_RS06305 (WP_233275996.1, 544 aa)
  N(6)-dimethylallyladenosine(37) in tRNA + (sulfur carrier)-SH + AH2 + 2 S-adenosyl-L-methionine = 2-methylsulfanyl-N(6)-dimethylallyladenosine(37) in tRNA + (sulfur carrier)-H + 5'-deoxyadenosine + L-methionine + A + S-adenosyl-L-homocysteine + 2 H(+)
- TsaB, tRNA A37 threonylcarbamoyladenosine modification protein TsaB (COG1214): ISOVA_RS03560 (WP_013837886.1, 247 aa)
- TsaC, tRNA A37 threonylcarbamoyladenosine synthetase subunit TsaC/SUA5/YrdC (COG0009; EC 2.7.7.87): ISOVA_RS07710 (WP_013838677.1, 206 aa), ISOVA_RS11615 (WP_143762118.1, 238 aa)
  L-threonine + hydrogencarbonate + ATP = L-threonylcarbamoyladenylate + diphosphate + H2O
- TsaD, tRNA A37 threonylcarbamoyltransferase TsaD (COG0533; EC 2.3.1.234): ISOVA_RS03580 (WP_143762044.1, 355 aa)
  L-threonylcarbamoyladenylate + adenosine(37) in tRNA = N(6)-L-threonylcarbamoyladenosine(37) in tRNA + AMP + H(+)
- TsaE, tRNA A37 threonylcarbamoyladenosine biosynthesis protein TsaE (COG0802): ISOVA_RS03555 (WP_013837885.1, 176 aa)
- Bud32, tRNA A37 threonylcarbamoyltransferase component Bud32 (COG3642): ISOVA_RS15530 (WP_049788306.1, 138 aa)
- TrmB, tRNA G46 N7-methylase TrmB (COG0220; EC 2.1.1.33): ISOVA_RS05280 (WP_049788421.1, 251 aa)
  guanosine(46) in tRNA + S-adenosyl-L-methionine = N(7)-methylguanosine(46) in tRNA + S-adenosyl-L-homocysteine
- TrmD, tRNA G37 N-methylase TrmD (COG0336; EC 2.1.1.228): ISOVA_RS05990 (WP_013838350.1, 280 aa)
  guanosine(37) in tRNA + S-adenosyl-L-methionine = N(1)-methylguanosine(37) in tRNA + S-adenosyl-L-homocysteine + H(+)
- MnmA, tRNA U34 2-thiouridine synthase MnmA/TrmU, contains the PP-loop ATPase domain (COG0482; EC 2.8.1.13): ISOVA_RS11150 (WP_013839327.1, 372 aa)
  S-sulfanyl-L-cysteinyl-[protein] + uridine(34) in tRNA + AH2 + ATP = 2-thiouridine(34) in tRNA + L-cysteinyl-[protein] + A + AMP + diphosphate + H(+)
- PcnB, tRNA nucleotidyltransferase/poly(A) polymerase (COG0617; EC 2.7.7.72): ISOVA_RS15150 (WP_013840073.1, 492 aa)
  a tRNA precursor + 2 CTP + ATP = a tRNA with a 3' CCA end + 3 diphosphate
- Gcd14, tRNA A58 N-methylase Trm61 (COG2519; EC 2.1.1.220): ISOVA_RS07280 (WP_013838599.1, 338 aa)
  adenosine(58) in tRNA + S-adenosyl-L-methionine = N(1)-methyladenosine(58) in tRNA + S-adenosyl-L-homocysteine + H(+)
- SpoU, tRNA G18 (ribose-2'-O)-methylase SpoU (COG0566; EC 2.1.1.34): ISOVA_RS01525 (WP_013837503.1, 213 aa), ISOVA_RS06685 (WP_013838488.1, 282 aa), ISOVA_RS07055 (WP_013838556.1, 288 aa), ISOVA_RS13200 (WP_013839716.1, 332 aa)
  guanosine(18) in tRNA + S-adenosyl-L-methionine = 2'-O-methylguanosine(18) in tRNA + S-adenosyl-L-homocysteine + H(+)
- TadA, tRNA(Arg) A34 adenosine deaminase TadA (COG0590; EC 3.5.4.33): ISOVA_RS14000 (WP_041295517.1, 143 aa)
  adenosine(34) in tRNA + H2O + H(+) = inosine(34) in tRNA + NH4(+)
- RluF, tRNA(Tyr)-35 pseudouridylate synthase RluF (COG1187): ISOVA_RS07570 (WP_013838655.1, 274 aa)
- TilS, tRNA(Ile)-lysidine synthase TilS/MesJ or tRNA-C32 2-thiocytidine synthase TtcA (COG0037; EC 6.3.4.19;EC 2.8.1.-): ISOVA_RS13375 (WP_013839752.1, 366 aa)
  cytidine(34) in tRNA(Ile2) + L-lysine + ATP = lysidine(34) in tRNA(Ile2) + AMP + diphosphate + H(+)
- Trm4, tRNA-C34 or C48 C5-methylase Trm4/Trm9 (COG0144; EC:2.1.1.229;EC 2.1.1.-): ISOVA_RS08030 (WP_013838740.1, 504 aa)
  5-(carboxymethyl)uridine(34) in tRNA + S-adenosyl-L-methionine = 5-(2-methoxy-2-oxoethyl)uridine(34) in tRNA + S-adenosyl-L-homocysteine
- TrmA, tRNA/tmRNA/rRNA uracil-C5-methylase, TrmA/RlmC/RlmD family (COG2265; EC 2.1.1.35;EC 2.1.1.189;EC 2.1.1.190): ISOVA_RS08955 (WP_221927810.1, 439 aa), ISOVA_RS14810 (WP_013840007.1, 426 aa)
  uridine(54) in tRNA + S-adenosyl-L-methionine = 5-methyluridine(54) in tRNA + S-adenosyl-L-homocysteine + H(+); uridine(747) in 23S rRNA + S-adenosyl-L-methionine = 5-methyluridine(747) in 23S rRNA + S-adenosyl-L-homocysteine + H(+); uridine(1939) in 23S rRNA + S-adenosyl-L-methionine = 5-methyluridine(1939) in 23S rRNA + S-adenosyl-L-homocysteine + H(+)
- Dcm, tRNA-C38 C5-methylase DNMT2/TRDMT1 (COG0270; EC 2.1.1.204): ISOVA_RS00845 (WP_013837374.1, 494 aa)
  cytidine(38) in tRNA + S-adenosyl-L-methionine = 5-methylcytidine(38) in tRNA + S-adenosyl-L-homocysteine + H(+)
- CmoM, tRNA-U34 5-carboxymethoxyuridine methylase CmoM (COG2227; EC:2.1.1.-): ISOVA_RS12030 (WP_233275889.1, 228 aa), ISOVA_RS15645 (WP_013839517.1, 335 aa)
- TapT, tRNA-U47 aminocarboxypropyltransferase TapT (COG1187; EC:2.5.1.25): ISOVA_RS07570 (WP_013838655.1, 274 aa)
  a uridine in tRNA + S-adenosyl-L-methionine = a 3-[(3S)-3-amino-3-carboxypropyl]uridine in tRNA + S-methyl-5'-thioadenosine + H(+)
- TrmL, tRNA(Leu) C34 or U34 (ribose-2'-O)-methylase TrmL, contains SPOUT domain (COG0219; EC 2.1.1.207): ISOVA_RS02650 (WP_013837717.1, 169 aa)
  (1) cytidine(34) in tRNA + S-adenosyl-L-methionine = 2'-O-methylcytidine(34) in tRNA + S-adenosyl-L-homocysteine + H(+). (2) 5-carboxymethylaminomethyluridine(34) in tRNA(Leu) + S-adenosyl-L-methionine = 5-carboxymethylaminomethyl-2'-O-methyluridine(34) in tRNA(Leu) + S-adenosyl-L-homocysteine + H(+)
- TrmR, tRNA 5-hydroxyU34 O-methylase TrmR/YrrM (COG4122; EC 2.1.1.-): ISOVA_RS04775 (WP_041294780.1, 217 aa), ISOVA_RS14050 (WP_013839868.1, 223 aa)
- TruA, tRNA-U38,U39,U40 pseudouridine synthase TruA (COG0101; EC 5.4.99.12): ISOVA_RS03460 (WP_013837867.1, 309 aa)
  uridine(38/39/40) in tRNA = pseudouridine(38/39/40) in tRNA
- TruB, tRNA-U55 pseudouridine synthase TruB (COG0130; EC 5.4.99.25): ISOVA_RS06150 (WP_013838382.1, 318 aa)
  uridine(55) in tRNA = pseudouridine(55) in tRNA
Not found in this genome: MiaE (COG4445), TcdA (COG1179), Pcc1 (COG2892), Trm11 (COG1041), MnmC (COG4121), MnmE (COG0486), MnmG (COG0445), QueA (COG0809), QueC (COG0603), QueD (COG0720), QueE (COG0602), QueFC (COG0780), QueG (COG1600), CCA1 (COG1746), Cgi121 (COG1617), Pus10 (COG1258), SEN2 (COG1676), SelU (COG2603), Tan1 (COG1818), Tgt (COG0343), Thg1 (COG4021), TiaS (COG1571), TmcA (COG1444), TmcAL (COG1323), Trl1 (COG5324), Trm5 (COG2520), Trm7 (COG0293), TrmFO (COG1206), TrmJ (COG0565), CmoB (COG0500), TrmK (COG2384), TrmN6 (COG4123), TrmO (COG1720), TrmY (COG1901), Trm1 (COG1867), Trm10 (COG2419), Trm14 (COG0116), TruD (COG0585), Tyw1 (COG0731), Tyw3 (COG1590),  (COG2117)

Pathway or system: tRNA modification.
